Protein translocation > peroxisome > PEX19 insertion system > PEX3-recruiting component PEX16
Chenopodium quinoa, MapMan bin assignment (PLAZA 5.0)

Identifier: 23.4.2.3
Parent bin: Protein translocation > peroxisome > PEX19 insertion system

Genes assigned to this bin (2):
- LOC110714034 (peroxisome biogenesis protein 16-like)
- LOC110685371 (peroxisome biogenesis protein 16-like)
